Coenzyme A biosynthesis in Dokdonella immobilis

Class: Cofactor biosynthesis. Proteins placed by automatic annotation (unreviewed entries).

Sub-pathway: CoA from (R)-pantothenate
Step 1 of 5: pantothenate kinase (EC 2.7.1.33). Genes: coaX (SAMN05216289_102177, A0A1I4VKB2)
  (R)-pantothenate + ATP = (R)-4'-phosphopantothenate + ADP + H(+) [RHEA:16373]
Step 3 of 5: phosphopantothenoylcysteine decarboxylase (EC 4.1.1.36); phosphopantothenate--cysteine ligase (CTP) (EC 6.3.2.5). Genes: coaBC (SAMN05216289_14018, A0A1I5AMW0)
  N-[(R)-4-phosphopantothenoyl]-L-cysteine + H(+) = (R)-4'-phosphopantetheine + CO2 [RHEA:16793]
  (R)-4'-phosphopantothenate + L-cysteine + CTP = N-[(R)-4-phosphopantothenoyl]-L-cysteine + CMP + diphosphate + H(+) [RHEA:19397]
Step 4 of 5: pantetheine-phosphate adenylyltransferase (EC 2.7.7.3). Genes: coaD (SAMN05216289_1055, A0A1I4WIL4)
  (R)-4'-phosphopantetheine + ATP + H(+) = 3'-dephospho-CoA + diphosphate [RHEA:19801]
Step 5 of 5: dephospho-CoA kinase (EC 2.7.1.24). Genes: coaE (SAMN05216289_10693, A0A1I4WVV0)
  3'-dephospho-CoA + ATP = ADP + CoA + H(+) [RHEA:18245]
